EMBL GEMs Colwellia marinimaniae MTCD1: Citric Acid Cycle
Organism: Colwellia marinimaniae MTCD1
11 reactions and 17 genes.
The model file names no subsystems; reactions are grouped by the subsystem or pathway that their identifiers have in BiGG, VMH, KEGG or MetaCyc, so a group may be only a fragment of its pathway.

1. Oxoglutarate dehydrogenase (dihydrolipoamide S-succinyltransferase), EC 2.3.1.61
   Coenzyme A + S Succinyldihydrolipoamide → Succinyl-CoA + Dihydrolipoamide  (cytosol)
   Genes: WP_057181173.1

2. Succinyl-CoA synthetase (ADP-forming), EC 6.2.1.5
   ATP + Coenzyme A + Succinate ⇌ ADP + Phosphate + Succinyl-CoA  (cytosol)
   Genes: WP_057181171.1 and WP_057181172.1

3. Fumarase, EC 4.2.1.2
   Fumarate + H2O ⇌ L-Malate  (cytosol)
   Genes: WP_057181244.1 or WP_057181595.1

4. Malate dehydrogenase, EC 1.1.1.37
   L-Malate + Nicotinamide adenine dinucleotide ⇌ H+ + Nicotinamide adenine dinucleotide - reduced + Oxaloacetate  (cytosol)
   Genes: WP_057182554.1

5. Citrate synthase, EC 2.3.3.3
   Acetyl-CoA + H2O + Oxaloacetate → Citrate + Coenzyme A + H+  (cytosol)
   Genes: WP_057181179.1

6. Aconitase, EC 4.2.1.3
   Citrate ⇌ Isocitrate  (cytosol)
   Genes: WP_057183056.1 or WP_057183058.1

7. Aconitase (half-reaction B, Isocitrate hydro-lyase), EC 4.2.1.3
   Cis-Aconitate + H2O ⇌ Isocitrate  (cytosol)
   Genes: WP_057183056.1

8. Isocitrate dehydrogenase (NADP), EC 1.1.1.42
   Isocitrate + Nicotinamide adenine dinucleotide phosphate ⇌ 2-Oxoglutarate + CO2 + Nicotinamide adenine dinucleotide phosphate - reduced  (cytosol)
   Genes: WP_057180771.1 or WP_057180772.1

9. 2-Oxogluterate dehydrogenase, EC 2.3.1.61
   2-Oxoglutarate + Coenzyme A + Nicotinamide adenine dinucleotide → CO2 + Nicotinamide adenine dinucleotide - reduced + Succinyl-CoA  (cytosol)
   Genes: WP_057181173.1 and WP_057181174.1 and WP_057183071.1

10. Aconitase (half-reaction A, Citrate hydro-lyase), EC 4.2.1.3
   Citrate ⇌ Cis-Aconitate + H2O  (cytosol)
   Genes: WP_057183056.1

11. Succinate dehydrogenase, EC 1.3.5.1
   Flavin adenine dinucleotide reduced + Fumarate → Flavin adenine dinucleotide oxidized + Succinate  (cytosol)
   Genes: WP_057181175.1 and WP_057181176.1 and WP_057181177.1 and WP_057181178.1